Organism: Halomonas binhaiensis. Proteins placed by automatic annotation (unreviewed entries).

Sub-pathway: L-homocysteine from S-adenosyl-L-homocysteine
Step 1 of 1: adenosylhomocysteinase (EC 3.13.2.1). Genes: ahcY (E4T21_18815, A0A856QW18)
  S-adenosyl-L-homocysteine + H2O = L-homocysteine + adenosine [RHEA:21708]

Pathway: L-homocysteine biosynthesis (amino-acid biosynthesis) in Halomonas binhaiensis.
